Organism: Paragonimus westermani. Proteins placed by automatic annotation (unreviewed entries).

Other members. Genes: DEA37_0007409 (A0A5J4NXC7)

Pathway: protein sumoylation (protein modification) in Paragonimus westermani.
